One subsystem of EMBL GEMs Desulfovibrio fructosivorans JJ, a genome-scale metabolic model of Desulfovibrio fructosivorans JJ: 3 reactions and 2 genes.
The model file names no subsystems; reactions are grouped by the subsystem or pathway that their identifiers have in BiGG, VMH, KEGG or MetaCyc, so a group may be only a fragment of its pathway.

reaction | equation | compartment | EC | gene rule | PMID
4 carboxy 2 hydroxymuconate 6 semialdehyde dehydrogenase | H2O + NAD+ + 2-Hydroxy-5-carboxymethylmuconate-Semialdehyde => 2 H+ + NADH + 5-Carboxymethyl-2-hydroxymuconate | cytosol | 1.2.1.60 | - | -
5 carboxymethyl 2 hydroxymuconate delta isomerase | 5-Carboxymethyl-2-hydroxymuconate => 5-Carboxy-2-oxohept-3-enedioate | cytosol | 5.3.3.10 | - | -
2-hydroxyhepta-2,4-diene-1,7-dioate isomerase | 2-Hydroxyhepta-2-4-dienedioate <=> 2-Oxohept-3-ene-1,7-dioate | cytosol | - | WP_005990561.1 or WP_005994055.1 | -

Genes: WP_005990561.1, WP_005994055.1

Subsystem: Tyrosine metabolism